A KEGG organism pathway
Organism: Dactylococcopsis salina (Prokaryotes > Bacteria > Cyanobacteriota > Dactylococcopsis)
Derived from the reference map by orthology, which does not show that the pathway is active here.
Only part of this genome's gene assignments is listed here.

## Reactions
  Propanoyl-CoA <=> Propionyladenylate. Propionyladenylate + CoA <=> AMP + Propanoyl-CoA (R00926, EC 6.2.1.1). Catalysed by acetyl-CoA synthetase: Dacsa_1008.
  Propionyladenylate <=> Propanoate. ATP + Propanoate <=> Diphosphate + Propionyladenylate (R01354, EC 6.2.1.1). Catalysed by acetyl-CoA synthetase: Dacsa_1008.
  2-Oxobutanoate <=> Propanoyl-CoA. 2-Oxobutanoate + CoA <=> Propanoyl-CoA + Formate (R06987, EC 2.3.1.54). Catalysed by formate C-acetyltransferase: Dacsa_1750.
  Enzyme N6-(dihydrolipoyl)lysine => Enzyme N6-(lipoyl)lysine. Enzyme N6-(dihydrolipoyl)lysine + NAD+ <=> Enzyme N6-(lipoyl)lysine + NADH + H+ (R07618, EC 1.8.1.4). Catalysed by dihydrolipoyl dehydrogenase: Dacsa_3356.

Name of this pathway: Propanoate metabolism - Dactylococcopsis salina
KEGG pathway dsl00640
Class: Metabolism > Carbohydrate metabolism
